MapMan bin: Coenzyme metabolism > tetrapyrrol biosynthesis > uroporphyrinogen III formation > porphobilinogen deaminase
Species: Fragaria vesca
Database: MapMan bin assignment (PLAZA 5.0)
Identifier: 7.12.2.2
Parent bin: Coenzyme metabolism > tetrapyrrol biosynthesis > uroporphyrinogen III formation

Genes assigned to this bin (2):
- FvH4_4g37020
- FvH4_7g04700
